Ribosome 30S subunit in Bacillus licheniformis DSM 13 ATCC 14580

Genome GCF_000008425.1 (Bacilli); 21 of 21 orthologous groups present.

- RpsA, Ribosomal protein S1 (COG0539): BLI_RS12040 (WP_003183030.1, 382 aa)
- RpsB, Ribosomal protein S2 (COG0052): BLI_RS09245 (WP_003181828.1, 246 aa)
- RpsC, Ribosomal protein S3 (COG0092): BLI_RS00700 (WP_003178339.1, 218 aa)
- RpsD, Ribosomal protein S4 or related protein (COG0522): BLI_RS15385 (WP_003184416.1, 200 aa)
- RpsE, Ribosomal protein S5 (COG0098): BLI_RS00750 (WP_025805814.1, 166 aa)
- RpsF, Ribosomal protein S6 (COG0360): BLI_RS21445 (WP_003178026.1, 95 aa)
- RpsG, Ribosomal protein S7 (COG0049): BLI_RS00650 (WP_003178317.1, 156 aa)
- RpsH, Ribosomal protein S8 (COG0096): BLI_RS00735 (WP_003178355.1, 132 aa)
- RpsI, Ribosomal protein S9 (COG0103): BLI_RS00840 (WP_003178395.1, 130 aa)
- RpsJ, Ribosomal protein S10 (COG0051): BLI_RS00665 (WP_003156464.1, 102 aa)
- RpsK, Ribosomal protein S11 (COG0100): BLI_RS00800 (WP_003178380.1, 131 aa)
- RpsL, Ribosomal protein S12 (COG0048): BLI_RS00645 (WP_003178315.1, 138 aa)
- RpsM, Ribosomal protein S13 (COG0099): BLI_RS00795 (WP_003178378.1, 121 aa)
- RpsN, Ribosomal protein S14 (COG0199): BLI_RS04705 (WP_003180010.1, 89 aa), BLI_RS11105 (WP_003182651.1, 61 aa), BLI_RS21605 (WP_003178353.1, 61 aa)
- RpsO, Ribosomal protein S15P/S13E (COG0184): BLI_RS09365 (WP_003181879.1, 89 aa)
- RpsP, Ribosomal protein S16 (COG0228): BLI_RS08990 (WP_003181719.1, 90 aa)
- RpsQ, Ribosomal protein S17 (COG0186): BLI_RS00715 (WP_003178345.1, 87 aa)
- RpsR, Ribosomal protein S18 (COG0238): BLI_RS21435 (WP_003178022.1, 79 aa)
- RpsS, Ribosomal protein S19 (COG0185): BLI_RS00690 (WP_003178334.1, 92 aa)
- RpsT, Ribosomal protein S20 (COG0268): BLI_RS13600 (WP_003183682.1, 88 aa)
- RpsU, Ribosomal protein S21 (COG0828): BLI_RS13525 (WP_003183654.1, 57 aa)
